Chloroalkane and chloroalkene degradation - Dokdonella aquatica MW10
KEGG pathway daqt00625
Organism: Dokdonella aquatica MW10 (Prokaryotes > Bacteria > other Gammaproteobacteria > Lysobacterales)
Projected from a reference pathway through KEGG orthologs, so not all of it need apply to this organism.
Only part of this genome's gene assignments is listed here.
Class: Metabolism > Xenobiotics biodegradation and metabolism

Reactions
- 2-Chloroethanol => Chloroacetaldehyde. 2-Chloroethanol + 2 Ferricytochrome cL <=> Chloroacetaldehyde + 2 Ferrocytochrome cL + 2 H+ (R09128, EC 1.1.2.7). Catalysed by methanol dehydrogenase (cytochrome c) subunit 1: ACQQ2N_03890.
